# Cell cycle organisation > organelle division > plastid division > FtsZ ring placement > assembly factor (MinD)

Organism: Oryza sativa ssp. japonica
Source: MapMan bin assignment (PLAZA 5.0)

Genes assigned to this bin (1):
- LOC4339865 (septum site-determining protein minD homolog, chloroplastic)

Identifier: 13.6.1.2.1
Parent bin: Cell cycle organisation > organelle division > plastid division > FtsZ ring placement
